Tetrahydrofolate interconversion in Leptomonas pyrrhocoris

Class: One-carbon metabolism. Proteins placed by automatic annotation (unreviewed entries).

Member: glycine hydroxymethyltransferase (EC 2.1.2.1). Genes: ABB37_07228 (A0A0M9FW76), ABB37_01546 (A0A0N0DZD5)
  (6R)-5,10-methylene-5,6,7,8-tetrahydrofolate + glycine + H2O = (6S)-5,6,7,8-tetrahydrofolate + L-serine [RHEA:15481]
Other members. Genes: ABB37_05132 (A0A0M9G171), ABB37_02985 (A0A0M9G6D8), ABB37_04083 (A0A0N1J4Z3)
